Nucleotide Metabolism in Helcococcus sueciensis DSM 17243
Subsystem of EMBL GEMs Helcococcus sueciensis DSM 17243, a genome-scale metabolic model of Helcococcus sueciensis DSM 17243. It holds 3 reactions and 3 genes.
The model file names no subsystems; reactions are grouped by the subsystem or pathway that their identifiers have in BiGG, VMH, KEGG or MetaCyc, so a group may be only a fragment of its pathway.

1. Adenylate kinase (Inorganic triphosphate), EC 2.7.4.3
   AMP + Inorganic triphosphate ⇌ ADP + Diphosphate  (cytosol)
   Genes: WP_027347440.1

2. CTP synthase  NH3, EC 6.3.4.2
   ATP + Ammonium + UTP → ADP + CTP + 2 H+ + Phosphate  (cytosol)
   Genes: WP_027348142.1

3. 5-Methylcytosine aminohydrolase, EC 3.5.4.1
   H+ + H2O + 5-Methylcytosine ⇌ Ammonium + Thymine  (cytosol)
   Genes: WP_027348276.1